Pathway: Carbon fixation pathways in prokaryotes - Hyphomicrobium nitrativorans
KEGG pathway hni00720
Organism: Hyphomicrobium nitrativorans (Prokaryotes > Bacteria > Alphaproteobacteria > Hyphomicrobium)
Genes are placed on KEGG's reference pathway by orthology. The organism may not use every step.
Class: Metabolism > Energy metabolism

Carbon fixation is an important pathway for autotrophs living in various environments. Plants and cyanobacteria fix CO2 as organic compounds using solar energy mainly by the reductive pentose phosphate cycle (also called Calvin cycle, Calvin-Benson cycle, or Calvin-Benson-Bassham cycle). There are, at least, five additional carbon fixation pathways known to exist in autotrophic bacteria and archaea, which differ in reducing compounds, energy source, and oxygen sensitivity of enzymes. (i) The reductive citric acid cycle (Arnon-Buchanan cycle) is found in microaerophiles and anaerobes, such as green sulfur bacteria. In one complete turn of this cycle, four molecules of CO2 are fixed by the enzymes that are sensitive to oxygen, resulting in the production of one molecule of oxaloacetate, which is itself an intermediate of the cycle. (ii) The reductive acetyl-CoA pathway (Wood-Ljungdahl pathway) is found in strictly anaerobic bacteria and archaea (Proteobacteria, Planctomycetes, Spirochaetes, and Euryarchaeota), some of which are methane-forming. A bifunctional enzyme, carbon monoxide dehydrogenase/acetyl-CoA synthase, catalyzes the reactions from CO2 to CO and from CO2 to a methyl group, and then to generate acetyl-CoA. (iii) The 3-hydroxypropionate bicycle is found in some green non-sulphur bacteria of the family Chloroflexaceae. In one complete turn of this bicycle, three molecules of bicarbonate are converted into one molecule of pyruvate. In addition, this bicycle provides the secondary benefit of useful intermediates for biosynthesis: acetyl-CoA, glyoxylate, and succinyl-CoA. (iv) The hydroxypropionate-hydroxybutyrate cycle is found in aerobic Crenarchaeota, Acidianus, Metallosphaera, and Sulfolobales. Some of the intermediates and the carboxylation reactions are the same as in the 3-hydroxypropionate bicycle. One complete turn of this cycle generates two molecules of acetyl-CoA, one of which is reutilized in the the cycle and the other is removed for cell material biosynthesis. (v) The dicarboxylate-hydroxybutyrate cycle was named after its intermediates: succinate (a kind of dicarboxylate) and hydroxybutyrate. This cycle has been found only in Ignicoccus hospitals, a strictly anaerobic hyperthermophilic archaea. Recent genome study suggests that this cycle may exist in Desulfurococcales (to which Ignicoccus belongs) and Thermoproteales (a taxon close to the origin of archaea). The first half of the cycle, from acetyl-CoA to succinate-CoA, corresponds to the reductive citric acid cycle and the latter half of the cycle, from succinate-CoA to two molecules of acetyl-CoA, corresponds to the hydroxypropionate-hydroxybutyrate cycle.

Reductive citrate cycle (Arnon-Buchanan cycle) (module M00173, partly present)
1. Acetyl-CoA => Pyruvate. Reaction R01196 or R10866. No gene is listed for this step.
2. Pyruvate => Phosphoenolpyruvate. ATP + Pyruvate + Orthophosphate <=> AMP + Phosphoenolpyruvate + Diphosphate (R00206, EC 2.7.9.1). Catalysed by pyruvate, orthophosphate dikinase: W911_06695.
3. Phosphoenolpyruvate => Oxaloacetate. Orthophosphate + Oxaloacetate <=> H2O + Phosphoenolpyruvate + CO2 (R00345, EC 4.1.1.31). Catalysed by phosphoenolpyruvate carboxylase: W911_15820.
4. Oxaloacetate => (S)-Malate. (S)-Malate + NAD+ <=> Oxaloacetate + NADH + H+ (R00342, EC 1.1.1.37). Catalysed by malate dehydrogenase: W911_02285.
5. (S)-Malate <=> Fumarate. (S)-Malate <=> Fumarate + H2O (R01082, EC 4.2.1.2). Catalysed by fumarate hydratase, class II: fumC (W911_15685).
6. Fumarate <=> Succinate. Quinone + Succinate <=> Hydroquinone + Fumarate (R02164, EC 1.3.5.1). Catalysed by succinate dehydrogenase flavoprotein subunit: W911_01730; succinate dehydrogenase iron-sulfur subunit: sdhB (W911_02265); succinate dehydrogenase cytochrome b subunit: W911_01740; succinate dehydrogenase membrane anchor subunit: W911_01735.
7. Succinate => Succinyl-CoA. ATP + Succinate + CoA <=> ADP + Orthophosphate + Succinyl-CoA (R00405, EC 6.2.1.5). Catalysed by succinyl-CoA synthetase alpha subunit: W911_02295; succinyl-CoA synthetase beta subunit: sucC (W911_02290).
8. Succinyl-CoA => 2-Oxoglutarate. Reaction R01197. No gene is listed for this step.
9. 2-Oxoglutarate => Isocitrate. Isocitrate + NADP+ <=> 2-Oxoglutarate + CO2 + NADPH + H+ (R00267, EC 1.1.1.42). Catalysed by isocitrate dehydrogenase: W911_11765.
10. Isocitrate => cis-Aconitate. Isocitrate <=> cis-Aconitate + H2O (R01900, EC 4.2.1.3). Catalysed by aconitate hydratase: W911_01805.
11. cis-Aconitate => Citrate. Citrate <=> cis-Aconitate + H2O (R01325, EC 4.2.1.3). Catalysed by aconitate hydratase: W911_01805.
12. Citrate => (3S)-Citryl-CoA. Reaction R01322. No gene is listed for this step.
13. (3S)-Citryl-CoA => Oxaloacetate + Acetyl-CoA. Reaction R00354. No gene is listed for this step.

Further reactions
* Acetyl-CoA => Malonyl-CoA. ATP + Acetyl-CoA + HCO3- <=> ADP + Orthophosphate + Malonyl-CoA (R00742, EC 6.4.1.2). Catalysed by acetyl-CoA carboxylase, biotin carboxylase subunit: W911_05245; acetyl-CoA carboxylase carboxyl transferase subunit alpha: W911_00640; acetyl-CoA carboxylase carboxyl transferase subunit beta: W911_17205; acetyl-CoA carboxylase biotin carboxyl carrier protein: W911_05240.
* (S)-Methylmalonyl-CoA => (R)-Methylmalonyl-CoA. (R)-Methylmalonyl-CoA <=> (S)-Methylmalonyl-CoA (R02765, EC 5.1.99.1). Catalysed by methylmalonyl-CoA/ethylmalonyl-CoA epimerase: W911_15945.
* (R)-Methylmalonyl-CoA <=> Succinyl-CoA (R00833, EC 5.4.99.2). Catalysed by methylmalonyl-CoA mutase: W911_15050, W911_15055.
* L-Malyl-CoA <=> Acetyl-CoA + Glyoxylate (R00473, EC 4.1.3.24). Catalysed by malyl-CoA/(S)-citramalyl-CoA lyase: W911_10365, W911_15805.
* Propanoyl-CoA => L-erythro-3-Methylmalyl-CoA. Propanoyl-CoA + Glyoxylate <=> L-erythro-3-Methylmalyl-CoA (R00934, EC 4.1.3.24). Catalysed by malyl-CoA/(S)-citramalyl-CoA lyase: W911_10365, W911_15805.
* L-erythro-3-Methylmalyl-CoA => 2-Methylfumaryl-CoA. L-erythro-3-Methylmalyl-CoA <=> 2-Methylfumaryl-CoA + H2O (R05076, EC 4.2.1.148). Catalysed by 2-methylfumaryl-CoA hydratase: W911_01750.
* (3S)-Citramalyl-CoA <=> Acetyl-CoA + Pyruvate (R00237, EC 4.1.3.25). Catalysed by malyl-CoA/(S)-citramalyl-CoA lyase: W911_10365, W911_15805.
* Acetoacetyl-CoA => Acetyl-CoA. 2 Acetyl-CoA <=> CoA + Acetoacetyl-CoA (R00238, EC 2.3.1.9). Catalysed by acetyl-CoA C-acetyltransferase: W911_02960, W911_04560, W911_11550.
* Formate + Tetrahydrofolate => 10-Formyltetrahydrofolate. Tetrahydrofolate + Formate + ATP <=> ADP + Orthophosphate + 10-Formyltetrahydrofolate (R00943, EC 6.3.4.3). Catalysed by formate--tetrahydrofolate ligase: W911_06235, W911_15855.
* 10-Formyltetrahydrofolate => 5,10-Methenyltetrahydrofolate. 5,10-Methenyltetrahydrofolate + H2O <=> 10-Formyltetrahydrofolate + H+ (R01655, EC 3.5.4.9). Catalysed by methylenetetrahydrofolate dehydrogenase (NADP+) / methenyltetrahydrofolate cyclohydrolase: W911_03740; methenyltetrahydrofolate cyclohydrolase: W911_06240.
* 5,10-Methenyltetrahydrofolate => 5,10-Methylenetetrahydrofolate. 5,10-Methylenetetrahydrofolate + NADP+ <=> 5,10-Methenyltetrahydrofolate + NADPH (R01220, EC 1.5.1.5). Catalysed by methylenetetrahydrofolate dehydrogenase (NADP+) / methenyltetrahydrofolate cyclohydrolase: W911_03740.
* 5,10-Methylenetetrahydrofolate => 5-Methyltetrahydrofolate. 5-Methyltetrahydrofolate + NAD+ <=> 5,10-Methylenetetrahydrofolate + NADH + H+ (R07168, EC 1.5.1.54). Catalysed by methylenetetrahydrofolate reductase (NADH): metF (W911_06250), metF (W911_12355).
* Acetate => Acetyl-CoA. ATP + Acetate + CoA <=> AMP + Diphosphate + Acetyl-CoA (R00235, EC 6.2.1.1). Catalysed by acetyl-CoA synthetase: W911_01195.
